L-valine biosynthesis in Methanosarcina barkeri MS

Class: Amino-acid biosynthesis. Proteins placed by automatic annotation (unreviewed entries).

Sub-pathway: L-valine from pyruvate
Step 1 of 4: acetolactate synthase (EC 2.2.1.6). Genes: MSBRM_2739 (A0A0E3QY01), MSBRM_2740 (A0A0E3QY12)
  2 pyruvate + H(+) = (2S)-2-acetolactate + CO2 [RHEA:25249]
Step 2 of 4: ketol-acid reductoisomerase (NADP(+)) (EC 1.1.1.86); ketol-acid reductoisomerase [NAD(P)(+)] (EC 1.1.1.383); ketol-acid reductoisomerase (NAD(+)) (EC 1.1.1.382). Genes: ilvC (MSBRM_2738, A0A0E3LP16)
  (2R)-2,3-dihydroxy-3-methylbutanoate + NADP(+) = (2S)-2-acetolactate + NADPH + H(+) [RHEA:22068]
  (2R,3R)-2,3-dihydroxy-3-methylpentanoate + NADP(+) = (S)-2-ethyl-2-hydroxy-3-oxobutanoate + NADPH + H(+) [RHEA:13493]
  (2R)-2,3-dihydroxy-3-methylbutanoate + NAD(+) = (2S)-2-acetolactate + NADH + H(+) [RHEA:30627]
Step 3 of 4: dihydroxy-acid dehydratase (EC 4.2.1.9). Genes: ilvD (MSBRM_1340, A0A0E3QUE9), ilvD (MSBRM_2437, A0A0E3QXE1)
  (2R,3R)-2,3-dihydroxy-3-methylpentanoate = (S)-3-methyl-2-oxopentanoate + H2O [RHEA:27694]
  (2R)-2,3-dihydroxy-3-methylbutanoate = 3-methyl-2-oxobutanoate + H2O [RHEA:24809]
Step 4 of 4: branched-chain-amino-acid transaminase (EC 2.6.1.42). Genes: ilvE (MSBRM_3140, A0A0E3QZ43)
  L-leucine + 2-oxoglutarate = 4-methyl-2-oxopentanoate + L-glutamate [RHEA:18321]
  L-valine + 2-oxoglutarate = 3-methyl-2-oxobutanoate + L-glutamate [RHEA:24813]
  L-isoleucine + 2-oxoglutarate = (S)-3-methyl-2-oxopentanoate + L-glutamate [RHEA:24801]
